Pathway: Toll and Imd signaling pathway - Ochotona princeps (American pika)
KEGG pathway opi04624
Organism: Ochotona princeps (American pika) (Eukaryotes > Animals > Mammals > Lagomorpha)
Derived from the reference map by orthology, which does not show that the pathway is active here.
Class: Organismal Systems > Immune system

[Interactions and regulation (reference wiring, genes placed by orthology)]
  IRAK4 binds MYD88 and IRAK1.
  IRAK1 phosphorylates NFKBIA.
  NFKBIA binds REL.
  FBXW11/BTRC activates NFKBIA by ubiquitination.
  DUOX1/DUOX2 activates Hydrogen peroxide.
  MAP3K4 activates MAP2K3 by phosphorylation.
  MAP2K3 activates MAPK11 group (MAPK11, MAPK12, MAPK14, MAPK13) by phosphorylation.
  MAPK11 group activates ATF2 by phosphorylation.
  UBE2D2 group (UBE2D2, UBE2D1, UBE2D3, 101517840 [UBE2D], 101534503 [UBE2D]) binds BIRC2/BIRC3.
  BIRC2/BIRC3 binds UBE2N.
  BIRC2/BIRC3 binds CASP8 (ubiquitination).
  CASP8 binds FADD.
  MAP3K7 activates MAP2K7 by phosphorylation.
  MAP3K7 binds TAB2.
  MAP2K7 activates MAPK8/MAPK9/MAPK10 by phosphorylation.
  IKBKB activates NFKB1 by phosphorylation.
  FAF1 inhibits NFKB1.

[Genes]
  PGLYRP1 (101517359): peptidoglycan recognition protein [K01446]
  FADD (101521668): FAS-associated death domain protein [K02373]
  NFKB1 (101531611): LOW QUALITY PROTEIN: nuclear factor NF-kappa-B p105 subunit [K02580]
  FBXW11 (101532378): F-box/WD repeat-containing protein 11 isoform X1 [K03362]
  BTRC (101534601): F-box/WD repeat-containing protein 1A [K03362]
  CASP8 (101521762): caspase-8 [K04398; EC 3.4.22.61]
  TAB2 (101517735): TGF-beta-activated kinase 1 and MAP3K7-binding protein 2 [K04404]
  MAP3K7 (101533713): mitogen-activated protein kinase kinase kinase 7 isoform X1 [K04427; EC 2.7.11.25]
  MAP3K4 (101517932): mitogen-activated protein kinase kinase kinase 4 [K04428; EC 2.7.11.25]
  MAP2K7 (101518825): dual specificity mitogen-activated protein kinase kinase 7 isoform X1 [K04431; EC 2.7.12.2]
  MAP2K3 (101517788): dual specificity mitogen-activated protein kinase kinase 3 [K04432; EC 2.7.12.2]
  MAPK8 (101518695): mitogen-activated protein kinase 8 [K04440; EC 2.7.11.24]
  MAPK9 (101524844): mitogen-activated protein kinase 9 isoform X1 [K04440; EC 2.7.11.24]
  MAPK10 (101531453): mitogen-activated protein kinase 10 isoform X1 [K04440; EC 2.7.11.24]
  MAPK11 (101524339): mitogen-activated protein kinase 11 [K04441; EC 2.7.11.24]
  MAPK12 (101524571): mitogen-activated protein kinase 12 isoform X1 [K04441; EC 2.7.11.24]
  MAPK14 (101525120): mitogen-activated protein kinase 14 isoform X1 [K04441; EC 2.7.11.24]
  MAPK13 (101525684): mitogen-activated protein kinase 13 [K04441; EC 2.7.11.24]
  JUN (101521685): transcription factor AP-1 [K04448]
  ATF2 (101526116): cyclic AMP-dependent transcription factor ATF-2 isoform X1 [K04450]
  MYD88 (101524248): myeloid differentiation primary response protein MyD88 isoform X2 [K04729]
  IRAK1 (101523491): interleukin-1 receptor-associated kinase 1 [K04730; EC 2.7.11.1]
  IRAK4 (101526929): interleukin-1 receptor-associated kinase 4 [K04733; EC 2.7.11.1]
  NFKBIA (101536420): NF-kappa-B inhibitor alpha [K04734]
  101517840: ubiquitin-conjugating enzyme E2 D2-like isoform X1 [K06689; EC 2.3.2.23]
  UBE2D2 (101520659): ubiquitin-conjugating enzyme E2 D2 isoform X2 [K06689; EC 2.3.2.23]
  UBE2D1 (101527706): ubiquitin-conjugating enzyme E2 D1 isoform X1 [K06689; EC 2.3.2.23]
  UBE2D3 (101529978): ubiquitin-conjugating enzyme E2 D3 isoform X1 [K06689; EC 2.3.2.23]
  101534503: ubiquitin-conjugating enzyme E2 D2-like [K06689; EC 2.3.2.23]
  IKBKB (101517015): inhibitor of nuclear factor kappa-B kinase subunit beta isoform X1 [K07209; EC 2.7.11.10]
  REL (101529177): proto-oncogene c-Rel [K09254]
  ANK2 (101533767): ankyrin-2 [K09255]
  UBE2N (101517310): ubiquitin-conjugating enzyme E2 N [K10580; EC 2.3.2.23]
  DUOX1 (101518356): dual oxidase 1 [K13411; EC 1.6.3.1, 1.11.1.-]
  DUOX2 (101527435): dual oxidase 2 isoform X1 [K13411; EC 1.6.3.1, 1.11.1.-]
  BIRC2 (101526404): baculoviral IAP repeat-containing protein 2 [K16060]
  BIRC3 (101529445): baculoviral IAP repeat-containing protein 3 [K16060]
  FAF1 (101517743): FAS-associated factor 1 [K20703]
